AMP biosynthesis via de novo pathway in Horornis vulcanius

Class: Purine metabolism. Proteins placed by automatic annotation (unreviewed entries).

Sub-pathway: AMP from IMP
Step 2 of 2: adenylosuccinate lyase (EC 4.3.2.2). Genes: Adsl (HORVUL_R09755, A0A7L3MAA8)
  N(6)-(1,2-dicarboxyethyl)-AMP = fumarate + AMP [RHEA:16853]
  (2S)-2-[5-amino-1-(5-phospho-beta-D-ribosyl)imidazole-4-carboxamido]succinate = 5-amino-1-(5-phospho-beta-D-ribosyl)imidazole-4-carboxamide + fumarate [RHEA:23920]
